L-methionine biosynthesis via de novo pathway in Flavipsychrobacter stenotrophus

Class: Amino-acid biosynthesis. Proteins placed by automatic annotation (unreviewed entries).

Sub-pathway: L-homoserine from L-aspartate
Step 1 of 3: aspartate kinase (EC 2.7.2.4). Genes: CJD36_006750 (A0A2S7SY27)
  L-aspartate + ATP = 4-phospho-L-aspartate + ADP [RHEA:23776]
Step 2 of 3: aspartate-semialdehyde dehydrogenase (EC 1.2.1.11). Genes: asd (CJD36_018995, A0A2S7SRU8)
  L-aspartate 4-semialdehyde + phosphate + NADP(+) = 4-phospho-L-aspartate + NADPH + H(+) [RHEA:24284]
Step 3 of 3: homoserine dehydrogenase (EC 1.1.1.3). Genes: CJD36_018970 (A0A2S7SR00)
  L-homoserine + NADP(+) = L-aspartate 4-semialdehyde + NADPH + H(+) [RHEA:15761]

Sub-pathway: L-methionine from L-homocysteine (MetH route)
Step 1 of 1: methionine synthase (EC 2.1.1.13). Genes: metH (CJD36_013665, A0A2S7SWM4)
  (6S)-5-methyl-5,6,7,8-tetrahydrofolate + L-homocysteine = (6S)-5,6,7,8-tetrahydrofolate + L-methionine [RHEA:11172]
